MapMan bin: Nucleotide metabolism > purines > extracellular ATP
Species: Setaria viridis
Database: MapMan bin assignment (PLAZA 5.0)
Identifier: 6.1.6
Parent bin: Nucleotide metabolism > purines
Child terms with annotated genes: Nucleotide metabolism > purines > extracellular ATP > ATP exporter (ANT1) (1); Nucleotide metabolism > purines > extracellular ATP > apyrase (APY) (2); Nucleotide metabolism > purines > extracellular ATP > adenosine proton symporter (ENT3) (5); Nucleotide metabolism > purines > extracellular ATP > nucleoside hydrolase (NSH3) (4); Nucleotide metabolism > purines > extracellular ATP > adenine uptake transporter (AZG) (2)

Nucleotide metabolism > purines > extracellular ATP > ATP exporter (ANT1) (1):
LOC117847674

Nucleotide metabolism > purines > extracellular ATP > apyrase (APY) (2):
- LOC117861250 (probable apyrase 6)
- LOC117840082 (probable apyrase 6)

Nucleotide metabolism > purines > extracellular ATP > adenosine proton symporter (ENT3) (5):
LOC117842615, LOC117844104, LOC117845201, LOC117846497, Sevir.6G124200

Nucleotide metabolism > purines > extracellular ATP > nucleoside hydrolase (NSH3) (4):
LOC117849551, LOC117849766, LOC117850905, Sevir.7G275501

Nucleotide metabolism > purines > extracellular ATP > adenine uptake transporter (AZG) (2):
- LOC117842628 (adenine/guanine permease AZG2)
- LOC117847082 (adenine/guanine permease AZG1)
